MapMan bin: External stimuli response > temperature > cold response
Species: Zea mays
Database: MapMan bin assignment (PLAZA 5.0)
Identifier: 26.4.3
Parent bin: External stimuli response > temperature
Child terms with annotated genes: External stimuli response > temperature > cold response > cold sensor (COLD1) (2); External stimuli response > temperature > cold response > cold-responsive mRNA chaperone (CSD) (2); External stimuli response > temperature > cold response > cold-responsive protein kinase (CRPK) (7); External stimuli response > temperature > cold response > ICE-CBF cold acclimation transcriptional cascade (3)

External stimuli response > temperature > cold response > cold sensor (COLD1) (2):
- LOC100272676 (uncharacterized LOC100272676)
- Zm00001eb027530

External stimuli response > temperature > cold response > cold-responsive mRNA chaperone (CSD) (2):
- Zm00001eb272030
- LOC100857032 (Cold shock protein 2)

External stimuli response > temperature > cold response > cold-responsive protein kinase (CRPK) (7):
LOC100281753, LOC100304281, LOC100194403, LOC100280471, LOC100273918, LOC100273687, LOC100284829

External stimuli response > temperature > cold response > ICE-CBF cold acclimation transcriptional cascade (3):
LOC100193144 LOC103648024 LOC103652960
